MapMan bin: RNA processing > RNA 3'-end processing > mRNA polyadenylation > Cleavage and Polyadenylation Specificity Factor (CPSF) complex > component CPSF100/Ydh1
Species: Sequoiadendron giganteum
Database: MapMan bin assignment (PLAZA 5.0)
Identifier: 16.3.1.2.2
Parent bin: RNA processing > RNA 3'-end processing > mRNA polyadenylation > Cleavage and Polyadenylation Specificity Factor (CPSF) complex

Genes assigned to this bin (1):
- SEGI_24581
